Organism: Carica papaya
Source: MapMan bin assignment (PLAZA 5.0)

Genes assigned to this bin (1):
- Cpa.g.sc112.79

MapMan bin: External stimuli response > light > red/far red light > phytochrome-mediated agravitropism > regulator (GIL1)
Identifier: 26.1.1.8.1
Parent bin: External stimuli response > light > red/far red light > phytochrome-mediated agravitropism
